MapMan bin: RNA biosynthesis > transcriptional regulation > C2C2 transcription factor superfamily
Species: Lonicera japonica
Database: MapMan bin assignment (PLAZA 5.0)
Identifier: 15.5.1
Parent bin: RNA biosynthesis > transcriptional regulation
Child terms with annotated genes: RNA biosynthesis > transcriptional regulation > C2C2 transcription factor superfamily > transcription factor (BBX-DBB) (8); RNA biosynthesis > transcriptional regulation > C2C2 transcription factor superfamily > transcription factor (BBX-CO) (16); RNA biosynthesis > transcriptional regulation > C2C2 transcription factor superfamily > GATA trancription factor families (18); RNA biosynthesis > transcriptional regulation > C2C2 transcription factor superfamily > transcription factor (YABBY) (7); RNA biosynthesis > transcriptional regulation > C2C2 transcription factor superfamily > transcription factor (DOF) (23)

RNA biosynthesis > transcriptional regulation > C2C2 transcription factor superfamily > transcription factor (BBX-DBB) (8):
- Lj1A824G61
- Lj3A24T18
- Lj4C30T2
- Lj5A190T59
- Lj6A77T27
- Lj8A146G67
- Lj9A383T63
- Lju337A6T19

RNA biosynthesis > transcriptional regulation > C2C2 transcription factor superfamily > transcription factor (BBX-CO) (16):
Lj1A800G35, Lj2A1186G33, Lj2A255T56, Lj3A1014G44, Lj3C878G6, Lj4A127T91, Lj4A545T6, Lj5C148T4, Lj6A759T75, Lj7A741T44, Lj8C122T16, Lj8C138T2, Lj9A426T60, Lj9A690T27, Lju361A13T17, Lju41C44G13

RNA biosynthesis > transcriptional regulation > C2C2 transcription factor superfamily > GATA trancription factor families (18):
Lj1A203T59, Lj1P1137T44, Lj2A228T49, Lj2A357T90, Lj2P461T26, Lj3A827T61, Lj4A202G40, Lj4A740T29, Lj4C86T29, Lj5A229G58, Lj5A55T46, Lj6A684T57, Lj6P643T43, Lj7A539T15, Lj7P700T15, Lj8C276G2, Lj8P572T10, Lj9A347T53

RNA biosynthesis > transcriptional regulation > C2C2 transcription factor superfamily > transcription factor (YABBY) (7):
Lj7P532T32, Lj2C211G2, Lj1A254G19, Lj6A777G36, Lj9A567T72, Lj1A271T7, Lj7P533T16

RNA biosynthesis > transcriptional regulation > C2C2 transcription factor superfamily > transcription factor (DOF) (23):
Lj1P1192T40, Lj1P1208T20, Lj1P936T16, Lj2C290G9, Lj2C96T21, Lj2P1038T40, Lj2P1060T16, Lj2P159T36, Lj2P290T29, Lj2P298T33, Lj2P526T11, Lj3A1036T38, Lj3A969G49, Lj4A110T79, Lj5A110T126, Lj5C48T3, Lj5P124T48, Lj7C45T3, Lj8C85T12, Lj9A464T86, Lj9P437T30, Lju188C9T6, Lju41C11G7
